Triacylglycerol degradation in Gymnodraco acuticeps

Class: Glycerolipid metabolism. Proteins placed by automatic annotation (unreviewed entries).

Member: triacylglycerol lipase (EC 3.1.1.3); hormone-sensitive lipase (EC 3.1.1.79). Genes: lipeb (A0A6P8VM74)
  a triacylglycerol + H2O = a diacylglycerol + a fatty acid + H(+) [RHEA:12044]
  1-(9Z-octadecenoyl)-glycerol + H2O = glycerol + (9Z)-octadecenoate + H(+) [RHEA:38487]
  1,2,3-tri-(9Z-octadecenoyl)-glycerol + H2O = di-(9Z)-octadecenoylglycerol + (9Z)-octadecenoate + H(+) [RHEA:38575]
  1,2-di-(9Z-octadecenoyl)-glycerol + (9Z)-octadecenoate + H(+) = 1,2,3-tri-(9Z-octadecenoyl)-glycerol + H2O [RHEA:38379]
  2-(9Z-octadecenoyl)-glycerol + H2O = glycerol + (9Z)-octadecenoate + H(+) [RHEA:38491]
  2-(5Z,8Z,11Z,14Z-eicosatetraenoyl)-glycerol + H2O = glycerol + (5Z,8Z,11Z,14Z)-eicosatetraenoate + H(+) [RHEA:26132]
  1-O-hexadecyl-2-acetyl-sn-glycerol + H2O = 1-O-hexadecyl-sn-glycerol + acetate + H(+) [RHEA:38563]
  a monoacylglycerol + H2O = glycerol + a fatty acid + H(+) [RHEA:15245]
  1,3-di-(9Z-octadecenoyl)-glycerol + H2O = 1-(9Z-octadecenoyl)-glycerol + (9Z)-octadecenoate + H(+) [RHEA:39939]
  1,2-di-(9Z-octadecenoyl)-glycerol + H2O = (9Z-octadecenoyl)-glycerol + (9Z)-octadecenoate + H(+) [RHEA:38455]
  2,3-di-(9Z)-octadecenoyl-sn-glycerol + H2O = 2-(9Z-octadecenoyl)-glycerol + (9Z)-octadecenoate + H(+) [RHEA:38383]
  1,2-di-(9Z-octadecenoyl)-glycerol + H2O = 2-(9Z-octadecenoyl)-glycerol + (9Z)-octadecenoate + H(+) [RHEA:38659]
  cholesteryl (9Z-octadecenoate) + H2O = cholesterol + (9Z)-octadecenoate + H(+) [RHEA:33875]
  1,2-di-(9Z-octadecenoyl)-sn-glycerol + H2O = (9Z-octadecenoyl)-glycerol + (9Z)-octadecenoate + H(+) [RHEA:39935]
  all-trans-retinyl hexadecanoate + H2O = all-trans-retinol + hexadecanoate + H(+) [RHEA:13933]
  a diacylglycerol + H2O = a monoacylglycerol + a fatty acid + H(+) [RHEA:32731]
Member: triacylglycerol lipase (EC 3.1.1.3); hormone-sensitive lipase (EC 3.1.1.79). Genes: lipea (A0A6P8VMQ1)
  a triacylglycerol + H2O = a diacylglycerol + a fatty acid + H(+) [RHEA:12044]
  1-(9Z-octadecenoyl)-glycerol + H2O = glycerol + (9Z)-octadecenoate + H(+) [RHEA:38487]
  1,2,3-tri-(9Z-octadecenoyl)-glycerol + H2O = di-(9Z)-octadecenoylglycerol + (9Z)-octadecenoate + H(+) [RHEA:38575]
  2-(9Z-octadecenoyl)-glycerol + H2O = glycerol + (9Z)-octadecenoate + H(+) [RHEA:38491]
  1,2-di-(9Z-octadecenoyl)-glycerol + (9Z)-octadecenoate + H(+) = 1,2,3-tri-(9Z-octadecenoyl)-glycerol + H2O [RHEA:38379]
  2-(5Z,8Z,11Z,14Z-eicosatetraenoyl)-glycerol + H2O = glycerol + (5Z,8Z,11Z,14Z)-eicosatetraenoate + H(+) [RHEA:26132]
  a monoacylglycerol + H2O = glycerol + a fatty acid + H(+) [RHEA:15245]
  1,2-di-(9Z-octadecenoyl)-sn-glycerol + H2O = (9Z-octadecenoyl)-glycerol + (9Z)-octadecenoate + H(+) [RHEA:39935]
  2,3-di-(9Z)-octadecenoyl-sn-glycerol + H2O = 2-(9Z-octadecenoyl)-glycerol + (9Z)-octadecenoate + H(+) [RHEA:38383]
  1,2-di-(9Z-octadecenoyl)-glycerol + H2O = 2-(9Z-octadecenoyl)-glycerol + (9Z)-octadecenoate + H(+) [RHEA:38659]
  cholesteryl (9Z-octadecenoate) + H2O = cholesterol + (9Z)-octadecenoate + H(+) [RHEA:33875]
  1,3-di-(9Z-octadecenoyl)-glycerol + H2O = 1-(9Z-octadecenoyl)-glycerol + (9Z)-octadecenoate + H(+) [RHEA:39939]
  1,2-di-(9Z-octadecenoyl)-glycerol + H2O = (9Z-octadecenoyl)-glycerol + (9Z)-octadecenoate + H(+) [RHEA:38455]
  all-trans-retinyl hexadecanoate + H2O = all-trans-retinol + hexadecanoate + H(+) [RHEA:13933]
  1-O-hexadecyl-2-acetyl-sn-glycerol + H2O = 1-O-hexadecyl-sn-glycerol + acetate + H(+) [RHEA:38563]
  a diacylglycerol + H2O = a monoacylglycerol + a fatty acid + H(+) [RHEA:32731]
Member: triacylglycerol lipase (EC 3.1.1.3); hormone-sensitive lipase (EC 3.1.1.79). Genes: lipeb (A0A6P8UJS0)
  a triacylglycerol + H2O = a diacylglycerol + a fatty acid + H(+) [RHEA:12044]
  1-(9Z-octadecenoyl)-glycerol + H2O = glycerol + (9Z)-octadecenoate + H(+) [RHEA:38487]
  1,2,3-tri-(9Z-octadecenoyl)-glycerol + H2O = di-(9Z)-octadecenoylglycerol + (9Z)-octadecenoate + H(+) [RHEA:38575]
  2-(9Z-octadecenoyl)-glycerol + H2O = glycerol + (9Z)-octadecenoate + H(+) [RHEA:38491]
  1,2-di-(9Z-octadecenoyl)-glycerol + (9Z)-octadecenoate + H(+) = 1,2,3-tri-(9Z-octadecenoyl)-glycerol + H2O [RHEA:38379]
  2-(5Z,8Z,11Z,14Z-eicosatetraenoyl)-glycerol + H2O = glycerol + (5Z,8Z,11Z,14Z)-eicosatetraenoate + H(+) [RHEA:26132]
  1,2-di-(9Z-octadecenoyl)-sn-glycerol + H2O = (9Z-octadecenoyl)-glycerol + (9Z)-octadecenoate + H(+) [RHEA:39935]
  1,3-di-(9Z-octadecenoyl)-glycerol + H2O = 1-(9Z-octadecenoyl)-glycerol + (9Z)-octadecenoate + H(+) [RHEA:39939]
  all-trans-retinyl hexadecanoate + H2O = all-trans-retinol + hexadecanoate + H(+) [RHEA:13933]
  2,3-di-(9Z)-octadecenoyl-sn-glycerol + H2O = 2-(9Z-octadecenoyl)-glycerol + (9Z)-octadecenoate + H(+) [RHEA:38383]
  1,2-di-(9Z-octadecenoyl)-glycerol + H2O = 2-(9Z-octadecenoyl)-glycerol + (9Z)-octadecenoate + H(+) [RHEA:38659]
  1,2-di-(9Z-octadecenoyl)-glycerol + H2O = (9Z-octadecenoyl)-glycerol + (9Z)-octadecenoate + H(+) [RHEA:38455]
  a diacylglycerol + H2O = a monoacylglycerol + a fatty acid + H(+) [RHEA:32731]
  1-O-hexadecyl-2-acetyl-sn-glycerol + H2O = 1-O-hexadecyl-sn-glycerol + acetate + H(+) [RHEA:38563]
  a monoacylglycerol + H2O = glycerol + a fatty acid + H(+) [RHEA:15245]
  cholesteryl (9Z-octadecenoate) + H2O = cholesterol + (9Z)-octadecenoate + H(+) [RHEA:33875]
